Pathway: Cationic antimicrobial peptide (CAMP) resistance - Candidatus Fermentithermobacillus carboniphilus
KEGG pathway fcz01503
Organism: Candidatus Fermentithermobacillus carboniphilus (Prokaryotes > Bacteria > other Bacillota > Fermentithermobacillus)
Genes are placed on KEGG's reference pathway by orthology. The organism may not use every step.
Only part of this genome's gene assignments is listed here.
Class: Human Diseases > Drug resistance: antimicrobial

[Genes]
- IMF26_07985: N-acetylmuramoyl-L-alanine amidase [K01448; EC 3.5.1.28]
